XMP biosynthesis via de novo pathway in Flagellimonas hadalis

Class: Purine metabolism. Proteins placed by automatic annotation (unreviewed entries).

Sub-pathway: XMP from IMP
Step 1 of 1: IMP dehydrogenase (EC 1.1.1.205). Genes: guaB (FOT42_012125, A0A5N5IPT6)
  IMP + NAD(+) + H2O = XMP + NADH + H(+) [RHEA:11708]
